A KEGG organism pathway
Organism: Halothiobacillus neapolitanus (Prokaryotes > Bacteria > other Gammaproteobacteria > Halothiobacillus)
Derived from the reference map by orthology, which does not show that the pathway is active here.

Reactions:
* D-Ribulose 1,5-bisphosphate => 2-Phosphoglycolate + 3-Phospho-D-glycerate. D-Ribulose 1,5-bisphosphate + Oxygen <=> 3-Phospho-D-glycerate + 2-Phosphoglycolate (R03140, EC 4.1.1.39). Catalysed by ribulose-bisphosphate carboxylase large chain: Hneap_1095, Hneap_0922; ribulose-bisphosphate carboxylase small chain: Hneap_0921.
* 2-Phosphoglycolate => Glycolate. 2-Phosphoglycolate + H2O <=> Glycolate + Orthophosphate (R01334, EC 3.1.3.18). Catalysed by phosphoglycolate phosphatase: Hneap_2110, Hneap_2111, Hneap_1758.
* Glycolate + Oxygen <=> Glyoxylate + Hydrogen peroxide (R00475, EC 1.1.3.15). Catalysed by glycolate dehydrogenase iron-sulfur subunit: Hneap_2045.
* Glycine => L-Serine. 5,10-Methylenetetrahydrofolate + Glycine + H2O <=> Tetrahydrofolate + L-Serine (R00945, EC 2.1.2.1). Catalysed by glycine hydroxymethyltransferase: Hneap_1871.
* Glycine => Ammonia. Glycine + Tetrahydrofolate + NAD+ <=> 5,10-Methylenetetrahydrofolate + Ammonia + CO2 + NADH + H+ (R01221, EC 1.4.1.27). Catalysed by dihydrolipoyl dehydrogenase: Hneap_1554; glycine cleavage system H protein: Hneap_1252.
* Acetyl-CoA + Oxaloacetate <=> Citrate. Citrate + CoA <=> Acetyl-CoA + H2O + Oxaloacetate (R00351, EC 2.3.3.1). Catalysed by citrate synthase: Hneap_2141.
* Citrate <=> cis-Aconitate. Citrate <=> cis-Aconitate + H2O (R01325, EC 4.2.1.3). Catalysed by aconitate hydratase 2 / 2-methylisocitrate dehydratase: Hneap_1064.
* cis-Aconitate <=> Isocitrate. Isocitrate <=> cis-Aconitate + H2O (R01900, EC 4.2.1.3). Catalysed by aconitate hydratase 2 / 2-methylisocitrate dehydratase: Hneap_1064.
* Glycolate => Glyoxylate. Glycolate + Acceptor <=> Glyoxylate + Reduced acceptor (R00476, EC 1.1.99.14). Catalysed by glycolate dehydrogenase iron-sulfur subunit: Hneap_2045.
* L-Glutamate => L-Glutamine. ATP + L-Glutamate + Ammonia <=> ADP + Orthophosphate + L-Glutamine (R00253, EC 6.3.1.2). Catalysed by glutamine synthetase: Hneap_0209, Hneap_0794, Hneap_2370, Hneap_2380.
* D-Glycerate => 2-Phospho-D-glycerate. D-Glycerate + ATP <=> 2-Phospho-D-glycerate + ADP (R08572, EC 2.7.1.165). Catalysed by glycerate 2-kinase: Hneap_2233.
* Acetate => Acetyl-CoA. ATP + Acetate + CoA <=> AMP + Diphosphate + Acetyl-CoA (R00235, EC 6.2.1.1). Catalysed by acetyl-CoA synthetase: Hneap_2041.
* N-Formylderivatives => Formate. Formamide + H2O <=> Formate + Ammonia (R00524, EC 3.5.1.49). Catalysed by formamidase: Hneap_1590, Hneap_1598.

Compounds on the reference map, across all species:
Oxygen; CO2; Ammonia; Pyruvate; Acetyl-CoA; L-Glutamate; 2-Oxoglutarate; Hydrogen peroxide; Acetate; Oxaloacetate; Glycine; Succinate; Glyoxylate; Formate; L-Glutamine; L-Serine; Succinyl-CoA; Propanoyl-CoA; Glycerone phosphate; Butanoyl-CoA; (S)-Malate; Citrate; Glycolate; Hydroxypyruvate; 3-Phospho-D-glycerate; Oxalate; D-Glycerate; Glycolaldehyde; Isocitrate; Oxalyl-CoA; Acetoacetyl-CoA; cis-Aconitate; meso-Tartaric acid; 2-Phospho-D-glycerate; (S)-Methylmalonyl-CoA; Formyl-CoA; Crotonoyl-CoA; Pentanoyl-CoA; (R,R)-Tartaric acid; Dihydroxyfumarate; 2-Phosphoglycolate; 4-Hydroxy-2-oxoglutarate; 2-Hydroxy-3-oxopropanoate; D-Ribulose 1,5-bisphosphate; (R)-Methylmalonyl-CoA; Ethylene glycol; Mesaconate; 3-Ethylmalate; 3-Oxalomalate; 3-Propylmalate; Formyl phosphate; 2-Hydroxy-3-oxoadipate; 2-Hydroxy-3-oxosuccinate; trans-2,3-Epoxysuccinate; (R)-3-Hydroxybutanoyl-CoA; L-threo-3-Methylaspartate; L-Malyl-CoA; L-erythro-3-Methylmalyl-CoA; 2-Methylfumaryl-CoA; N-Formylderivatives; (2S)-Ethylmalonyl-CoA; (2S)-Methylsuccinyl-CoA; (2R)-Ethylmalonyl-CoA; D-Ribulose 1-phosphate

This pathway is Glyoxylate and dicarboxylate metabolism - Halothiobacillus neapolitanus.
KEGG pathway hna00630
Class: Metabolism > Carbohydrate metabolism

Related pathways:
* Glycolysis / Gluconeogenesis; Citrate cycle (TCA cycle); Pentose phosphate pathway; Ascorbate and aldarate metabolism; Purine metabolism; Alanine, aspartate and glutamate metabolism; Glycine, serine and threonine metabolism; Pyruvate metabolism; Carbon fixation by Calvin cycle; Vitamin B6 metabolism; Nitrogen metabolism
